D-tagatose 6-phosphate degradation in Klebsiella terrigena

Class: Carbohydrate metabolism. Proteins placed by automatic annotation (unreviewed entries).

Sub-pathway: D-glyceraldehyde 3-phosphate and glycerone phosphate from D-tagatose 6-phosphate
Step 2 of 2: tagatose-bisphosphate aldolase (EC 4.1.2.40). Genes: kbaY (NCTC9997_00905, A0A7Z8Z7B8)
  D-tagatofuranose 1,6-bisphosphate = D-glyceraldehyde 3-phosphate + dihydroxyacetone phosphate [RHEA:22948]

Not placed at a step:
Other members. Genes: kbaZ (NCTC9997_00912, A0A7Z8Z5X4)
